Gut microbiome atlas model msp_0342: Nitrogen metabolism
Organism: Flavonifractor sp. 2789STDY5834931 / Clostridiales bacterium CCNA10 (metagenomic species pangenome msp_0342)
6 reactions.
The model file names no subsystems; reactions are grouped by the subsystem or pathway that their identifiers have in BiGG, VMH, KEGG or MetaCyc, so a group may be only a fragment of its pathway.

1. Ammonia:(acceptor) oxidoreductase (rxn00109), EC 1.7.1.10, 1.7.99.1
   NADH + 2 H+ + Hydroxylamine => H2O + NAD + NH3  (cytosol)

2. Nitrile aminohydrolase (rxn00388), EC 3.5.5.1, 3.5.5.2, 3.5.5.5, 3.5.5.7
   2 H2O + R-CN <=> NH3 + Carboxylic acid  (cytosol)

3. ATP:carbamate phosphotransferase (rxn01016), EC 2.7.2.2
   ADP + Carbamoylphosphate => ATP + H+ + Carbamate  (cytosol)

4. Nitrite:ferredoxin oxidoreductase (rxn05894), EC 1.7.7.2
   2 H+ + Nitrate + 2 Reducedferredoxin => H2O + Nitrite + 2 Oxidizedferredoxin  (cytosol)

5. Ammonia:ferredoxin oxidoreductase (rxn05893), EC 1.7.7.1
   8 H+ + Nitrite + 6 Reducedferredoxin => 2 H2O + NH3 + 6 Oxidizedferredoxin  (cytosol)

6. ethylnitronate:oxygen 2-oxidoreductase (nitrite-forming) (rxn14250), EC 1.13.12.16
   O2 + FMNH2 + Ethylnitronate => H2O + FMN + Acetaldehyde + Nitrite  (cytosol)